L-threonine biosynthesis in Halobacterium salinarum NRC-1

Class: Amino-acid biosynthesis. Proteins placed by automatic annotation (unreviewed entries).

Sub-pathway: L-threonine from L-aspartate
Step 1 of 5: aspartate kinase (EC 2.7.2.4). Genes: lysC (VNG_2374G, Q9HMV1)
  L-aspartate + ATP = 4-phospho-L-aspartate + ADP [RHEA:23776]
Step 5 of 5: threonine synthase (EC 4.2.3.1). Genes: thrC1 (VNG_2430G, Q9HMQ7)
  O-phospho-L-homoserine + H2O = L-threonine + phosphate [RHEA:10840]

Not placed at a step:
Other members. Genes: hom (VNG_2650G, Q9HM88)
